Cofactor and Prosthetic Group Biosynthesis in Thermocrispum municipale DSM 44069
Subsystem of EMBL GEMs Thermocrispum municipale DSM 44069, a genome-scale metabolic model of Thermocrispum municipale DSM 44069. It holds 119 reactions and 109 genes.
The model file names no subsystems; reactions are grouped by the subsystem or pathway that their identifiers have in BiGG, VMH, KEGG or MetaCyc, so a group may be only a fragment of its pathway.

1. 4-amino-4-deoxychorismate synthase (ADCS), EC 2.6.1.85
   Chorismate + L-Glutamine => 4-amino-4-deoxychorismate + L-Glutamate  (cytosol)
   Genes: WP_028851660.1 and WP_052344633.1

2. 4-aminobenzoate synthase (ADCL), EC 4.1.3.38
   4-amino-4-deoxychorismate => 4-Aminobenzoate + H+ + Pyruvate  (cytosol)
   Genes: WP_028849748.1 or WP_028851899.1 or WP_084612125.1

3. Dihydropteroate synthase (DHPS2), EC 2.5.1.15
   4-Aminobenzoate + 6-hydroxymethyl-dihydropterin pyrophosphate => Dihydropteroate + Diphosphate  (cytosol)
   Genes: WP_028851205.1 or WP_052344552.1

4. Dihydrofolate synthase (DHFS), EC 6.3.2.17
   ATP + Dihydropteroate + L-Glutamate => ADP + 7,8-Dihydrofolate + H+ + Phosphate  (cytosol)
   Genes: WP_028850905.1

5. Dihydrofolate reductase (DHFR), EC 1.5.1.3
   7,8-Dihydrofolate + H+ + Nicotinamide adenine dinucleotide phosphate - reduced <=> Nicotinamide adenine dinucleotide phosphate + 5,6,7,8-Tetrahydrofolate  (cytosol)
   Genes: WP_028849443.1

6. 1-deoxy-D-xylulose 5-phosphate synthase (DXPS), EC 2.2.1.7
   Glyceraldehyde 3-phosphate + H+ + Pyruvate => CO2 + 1-deoxy-D-xylulose 5-phosphate  (cytosol)
   Genes: WP_028849118.1

7. 1-deoxy-D-xylulose reductoisomerase (DXPRIi), EC 1.1.1.267
   1-deoxy-D-xylulose 5-phosphate + H+ + Nicotinamide adenine dinucleotide phosphate - reduced => 2-C-methyl-D-erythritol 4-phosphate + Nicotinamide adenine dinucleotide phosphate  (cytosol)
   Genes: WP_084612262.1

8. 2-C-methyl-D-erythritol 4-phosphate cytidylyltransferase (MEPCT), EC 2.7.7.60
   2-C-methyl-D-erythritol 4-phosphate + CTP + H+ => 4-(cytidine 5'-diphospho)-2-C-methyl-D-erythritol + Diphosphate  (cytosol)
   Genes: WP_028849686.1

9. 4-(cytidine 5'-diphospho)-2-C-methyl-D-erythritol kinase (CDPMEK), EC 2.7.1.148
   4-(cytidine 5'-diphospho)-2-C-methyl-D-erythritol + ATP => 2-phospho-4-(cytidine 5'-diphospho)-2-C-methyl-D-erythritol + ADP + H+  (cytosol)
   Genes: WP_028849915.1

10. 2-C-methyl-D-erythritol 2,4-cyclodiphosphate synthase (MECDPS), EC 4.6.1.12
   2-phospho-4-(cytidine 5'-diphospho)-2-C-methyl-D-erythritol => 2-C-methyl-D-erythritol 2,4-cyclodiphosphate + CMP  (cytosol)
   Genes: WP_028849687.1

11. 2C-methyl-D-erythritol 2,4 cyclodiphosphate dehydratase (MECDPDH2)
   2-C-methyl-D-erythritol 2,4-cyclodiphosphate + Nicotinamide adenine dinucleotide - reduced => 1-hydroxy-2-methyl-2-(E)-butenyl 4-diphosphate + H2O + Nicotinamide adenine dinucleotide  (cytosol)
   Genes: WP_028850290.1

12. 1-hydroxy-2-methyl-2-(E)-butenyl 4-diphosphate reductase (dmpp) (DMPPS), EC 1.17.1.2
   H+ + 1-hydroxy-2-methyl-2-(E)-butenyl 4-diphosphate + Nicotinamide adenine dinucleotide - reduced => Dimethylallyl diphosphate + H2O + Nicotinamide adenine dinucleotide  (cytosol)
   Genes: WP_028849998.1 or WP_028851281.1

13. Dimethylallyltranstransferase (DMATT), EC 2.5.1.1
   Dimethylallyl diphosphate + Isopentenyl diphosphate => Geranyl diphosphate + Diphosphate  (cytosol)
   Genes: WP_084612097.1

14. Geranyltranstransferase (GRTT), EC 2.5.1.10
   Geranyl diphosphate + Isopentenyl diphosphate => Farnesyl diphosphate + Diphosphate  (cytosol)
   Genes: WP_028849985.1 or WP_084612097.1

15. Octaprenyl pyrophosphate synthase (OCTDPS), EC 2.5.1.90
   Farnesyl diphosphate + 5 Isopentenyl diphosphate => All-trans-Octaprenyl diphosphate + 5 Diphosphate  (cytosol)
   Genes: WP_084612519.1

16. 1,4-dihydroxy-2-naphthoate octaprenyltransferase (DHNAOT)
   1,4-Dihydroxy-2-naphthoate + All-trans-Octaprenyl diphosphate => 2-Demethylmenaquinone 8 + CO2 + H+ + Diphosphate  (cytosol)
   Genes: WP_028851988.1

17. 1-hydroxy-2-methyl-2-(E)-butenyl 4-diphosphate reductase (ipdp) (IPDPS), EC 1.17.1.2
   H+ + 1-hydroxy-2-methyl-2-(E)-butenyl 4-diphosphate + Nicotinamide adenine dinucleotide - reduced => H2O + Isopentenyl diphosphate + Nicotinamide adenine dinucleotide  (cytosol)
   Genes: WP_028849998.1 or WP_028851281.1

18. Thiazole phosphate synthesis (THZPSN)
   ATP + L-Cysteine + 1-deoxy-D-xylulose 5-phosphate + L-Tyrosine => 4-Methyl-5-(2-phosphoethyl)-thiazole + L-Alanine + AMP + CO2 + H+ + H2O + Diphosphate + 4-Hydroxy-benzyl alcohol  (cytosol)
   Genes: WP_043659596.1 or WP_043659696.1

19. Thiamine-phosphate diphosphorylase (TMPPP), EC 2.5.1.3
   2-Methyl-4-amino-5-hydroxymethylpyrimidine diphosphate + 4-Methyl-5-(2-phosphoethyl)-thiazole + H+ => Diphosphate + Thiamin monophosphate  (cytosol)
   Genes: WP_028849650.1

20. Thiamine-phosphate kinase (TMPK), EC 2.7.4.16
   ATP + Thiamin monophosphate => ADP + Thiamine diphosphate  (cytosol)
   Genes: WP_043660076.1

21. 2-oxoglutarate decarboxylase (OXGDC2), EC 4.1.1.71
   2-Oxoglutarate + H+ + Thiamine diphosphate => CO2 + Succinate semialdehyde-thiamin diphosphate anion  (cytosol)
   Genes: WP_028851994.1

22. 2-succinyl-6-hydroxy-2,4-cyclohexadiene 1-carboxylate synthase (SHCHCS2)
   Isochorismate + Succinate semialdehyde-thiamin diphosphate anion => 2-Succinyl-6-hydroxy-2,4-cyclohexadiene-1-carboxylate + Pyruvate + Thiamine diphosphate  (cytosol)
   Genes: WP_028851994.1

23. O-succinylbenzoate-CoA synthase (SUCBZS), EC 4.2.1.113
   2-Succinyl-6-hydroxy-2,4-cyclohexadiene-1-carboxylate => H2O + O-Succinylbenzoate  (cytosol)
   Genes: WP_028849626.1

24. O-succinylbenzoate-CoA ligase (SUCBZL), EC 6.2.1.26
   ATP + Coenzyme A + O-Succinylbenzoate => AMP + Diphosphate + O-Succinylbenzoyl-CoA  (cytosol)
   Genes: WP_028851509.1 or WP_028851990.1

25. 1,4-dihydroxy-2-napthoyl-CoA synthase (DHNCOAS)
   H+ + O-Succinylbenzoyl-CoA => 1,4-dihydroxy-2-napthoyl-CoA + H2O  (cytosol)
   Genes: WP_028850701.1

26. 1,4-dihydroxy-2-napthoyl-CoA thioesterase (DHNCOAT)
   1,4-dihydroxy-2-napthoyl-CoA + H2O => Coenzyme A + 1,4-Dihydroxy-2-naphthoate + H+  (cytosol)

27. Naphthoate synthase (NPHS), EC 4.1.3.36
   O-Succinylbenzoyl-CoA => Coenzyme A + 1,4-Dihydroxy-2-naphthoate  (cytosol)
   Genes: WP_028850701.1

28. Alanine transaminase (ALATA_L2)
   L-Alanine + Pyridoxal 5'-phosphate => Pyridoxamine 5'-phosphate + Pyruvate  (cytosol)

29. Pyridoxamine 5'-phosphate oxidase (PYAM5PO), EC 1.4.3.5
   H2O + O2 + Pyridoxamine 5'-phosphate => Hydrogen peroxide + Ammonium + Pyridoxal 5'-phosphate  (cytosol)
   Genes: WP_028849592.1

30. Pyridoxal 5-phosphate phosphatase (PYDXPP), EC 3.1.3.74
   H2O + Pyridoxal 5'-phosphate => Phosphate + Pyridoxal  (cytosol)
   Genes: WP_028851579.1

31. Pyridoxal kinase (PYDXK), EC 2.7.1.35
   ATP + Pyridoxal => ADP + H+ + Pyridoxal 5'-phosphate  (cytosol)

32. Glutamyl-tRNA synthetase (GLUTRS), EC 6.1.1.24
   ATP + L-Glutamate + TRNA (Glu) => AMP + L-Glutamyl-tRNA(Glu) + Diphosphate  (cytosol)

33. Glutamyl-tRNA reductase (GLUTRR), EC 1.2.1.70
   L-Glutamyl-tRNA(Glu) + H+ + Nicotinamide adenine dinucleotide phosphate - reduced => L-Glutamate 1-semialdehyde + Nicotinamide adenine dinucleotide phosphate + TRNA (Glu)  (cytosol)
   Genes: WP_028851972.1

34. Glutamate-1-semialdehyde aminotransferase (G1SAT), EC 5.4.3.8
   L-Glutamate 1-semialdehyde <=> 5-Amino-4-oxopentanoate  (cytosol)
   Genes: WP_028849186.1 or WP_028851978.1

35. Porphobilinogen synthase (PPBNGS), EC 4.2.1.24
   2 5-Amino-4-oxopentanoate => H+ + 2 H2O + Porphobilinogen  (cytosol)
   Genes: WP_028851975.1

36. Hydroxymethylbilane synthase (HMBS), EC 4.3.1.8
   H2O + 4 Porphobilinogen => Hydroxymethylbilane + 4 Ammonium  (cytosol)
   Genes: WP_028851973.1

37. Uroporphyrinogen-III synthase (UPP3S), EC 4.2.1.75
   Hydroxymethylbilane => H2O + Uroporphyrinogen III  (cytosol)
   Genes: WP_028851974.1

38. Uroporphyrinogen methyltransferase (UPP3MT), EC 2.1.1.107
   2 S-Adenosyl-L-methionine + Uroporphyrinogen III => 2 S-Adenosyl-L-homocysteine + Dihydrosirohydrochlorin + H+  (cytosol)
   Genes: WP_043660587.1

39. Sirohydrochlorin dehydrogenase (NAD) (SHCHD2), EC 1.3.1.76
   Dihydrosirohydrochlorin + Nicotinamide adenine dinucleotide => H+ + Nicotinamide adenine dinucleotide - reduced + Sirohydrochlorin  (cytosol)
   Genes: WP_043660587.1

40. Sirohydrochlorin ferrochelatase (SHCHF), EC 4.99.1.4
   Fe2+ + Sirohydrochlorin => 3 H+ + Siroheme  (cytosol)
   Genes: WP_043660587.1

41. SHCHD3
   Dihydrosirohydrochlorin + Nicotinamide adenine dinucleotide => H+ + Nicotinamide adenine dinucleotide - reduced + Sirohydrochlorin 2  (cytosol)
   Genes: WP_043660587.1

42. Uroporphyrinogen decarboxylase (uroporphyrinogen III) (UPPDC1), EC 4.1.1.37
   4 H+ + Uroporphyrinogen III => 4 CO2 + Coproporphyrinogen III  (cytosol)
   Genes: WP_028849123.1

43. Coproporphyrinogen oxidase (O2 required) (CPPPGO), EC 1.3.3.3
   Coproporphyrinogen III + 2 H+ + O2 => 2 CO2 + 2 H2O + Protoporphyrinogen IX  (cytosol)
   Genes: WP_084612351.1

44. Protoporphyrinogen oxidase (aerobic) (PPPGO), EC 1.3.3.4
   1.5 O2 + Protoporphyrinogen IX => 3 H2O + Protoporphyrin  (cytosol)
   Genes: WP_028849124.1 or WP_028850127.1

45. Ferrochelatase (FCLT), EC 4.99.1.1
   Fe2+ + Protoporphyrin => 2 H+ + Protoheme  (cytosol)
   Genes: WP_028849340.1

46. O-Phospho-4-hydroxy-L-threonine:2-oxoglutarate aminotransferase (OHPBAT), EC 2.6.1.52
   L-Glutamate + 2-Oxo-3-hydroxy-4-phosphobutanoate <=> 2-Oxoglutarate + O-Phospho-4-hydroxy-L-threonine  (cytosol)
   Genes: WP_028849595.1

47. 4-Hydroxy-L-threonine synthase (4HTHRS), EC 4.2.3.1
   H2O + O-Phospho-4-hydroxy-L-threonine => 4-Hydroxy-L-threonine + Phosphate  (cytosol)
   Genes: WP_028850122.1

48. S-adenosylmethione:2-demthylmenaquinole methyltransferase (menaquinone 8) (AMMQLT8), EC 2.1.1.163
   2-Demethylmenaquinol 8 + S-Adenosyl-L-methionine => S-Adenosyl-L-homocysteine + H+ + Menaquinol 8  (cytosol)
   Genes: WP_028850798.1 or WP_052344694.1 or WP_084612410.1

49. Aspartate 1-decarboxylase (ASP1DC), EC 4.1.1.15
   L-Aspartate + H+ => Beta-Alanine + CO2  (cytosol)
   Genes: WP_028849714.1

50. Pantothenate synthase (PANTS), EC 6.3.2.1
   Beta-Alanine + ATP + (R)-Pantoate => AMP + H+ + (R)-Pantothenate + Diphosphate  (cytosol)
   Genes: WP_028849715.1

51. Pantothenate kinase (PNTK), EC 2.7.1.33
   ATP + (R)-Pantothenate => D-4'-Phosphopantothenate + ADP + H+  (cytosol)
   Genes: WP_028849713.1 or WP_028851595.1

52. Phosphopantothenate-cysteine ligase (PPNCL2), EC 6.3.2.5
   D-4'-Phosphopantothenate + CTP + L-Cysteine => N-((R)-4-Phosphopantothenoyl)-L-cysteine + CMP + H+ + Diphosphate  (cytosol)
   Genes: WP_028849261.1 or WP_028849711.1

53. Phosphopantothenoylcysteine decarboxylase (PPCDC), EC 4.1.1.36
   N-((R)-4-Phosphopantothenoyl)-L-cysteine + H+ => CO2 + Pantetheine 4'-phosphate  (cytosol)
   Genes: WP_028849261.1 or WP_028849711.1

54. Pantetheine-phosphate adenylyltransferase (PTPATi), EC 2.7.7.3
   ATP + H+ + Pantetheine 4'-phosphate => Dephospho-CoA + Diphosphate  (cytosol)
   Genes: WP_028850231.1

55. Dephospho-CoA kinase (DPCOAK), EC 2.7.1.24
   ATP + Dephospho-CoA => ADP + Coenzyme A + H+  (cytosol)
   Genes: WP_084612414.1

56. L-aspartate oxidase (ASPO5), EC 1.5.99
   L-Aspartate + Fumarate => H+ + Iminoaspartate + Succinate  (cytosol)
   Genes: WP_028850377.1

57. Quinolinate synthase (QULNS), EC 2.5.1.72
   Dihydroxyacetone phosphate + Iminoaspartate => 2 H2O + Phosphate + Quinolinate  (cytosol)
   Genes: WP_028850376.1

58. Nicotinate-nucleotide diphosphorylase (carboxylating) (NNDPR), EC 2.4.2.19
   2 H+ + 5-Phospho-alpha-D-ribose 1-diphosphate + Quinolinate => CO2 + Nicotinate D-ribonucleotide + Diphosphate  (cytosol)
   Genes: WP_028850378.1

59. Biotin synthase (ala-L producing) (BTS2)
   L-Cysteine + Dethiobiotin => L-Alanine + Biotin + 2 H+  (cytosol)
   Genes: WP_028850372.1

60. Biotin synthase (BTS3r), EC 2.8.1.6
   Dethiobiotin + 2 Sulfur <=> Biotin + Hydrogen sulfide  (cytosol)
   Genes: WP_028850372.1

61. Cobinamide adenyltransferase (CBIAT), EC 2.5.1.17
   ATP + Cobinamide + H+ <=> Adenosyl cobinamide + Inorganic triphosphate  (cytosol)
   Genes: WP_028849111.1

62. Cob(I)alamin adenosyltransferase (CBLAT), EC 2.5.1.17
   ATP + Cob(I)alamin + H+ <=> Adenosylcobalamin + Inorganic triphosphate  (cytosol)
   Genes: WP_028849111.1

63. Cobinamide adenyltransferase (CBIAT_DELETE)
   ATP + Cobinamide + H2O => Adenosyl cobinamide + Phosphate + Diphosphate  (cytosol)

64. Cob(I)alamin adenosyltransferase (CBLAT_DELETE), EC 2.5.1.17
   ATP + Cob(I)alamin + H2O => Adenosylcobalamin + Phosphate + Diphosphate  (cytosol)

65. Cyclic pyranopterin monophosphate synthase (CPMPS), EC 4.1.99.18
   GTP + H2O => Cyclic pyranopterin monophosphate + Diphosphate  (cytosol)
   Genes: (WP_028849617.1 and WP_028850529.1) or (WP_028849617.1 and WP_084612115.1) or (WP_028849617.1 and WP_084612172.1)

66. Molybdopterin synthase (MPTS)
   Cyclic pyranopterin monophosphate + Cu2+ + 2 MoaD Protein with thiocarboxylate => 5 H+ + 2 MoaD Protein with carboxylate + Molybdopterin  (cytosol)

67. Molybdopterin synthase sulfurylase (MPTSS)
   ATP + H+ + MoaD Protein with carboxylate => MoaD Protein with bound AMP + Diphosphate  (cytosol)

68. MoaD sulfuration (nadh, assumed) (MOADSUx)
   IscS with bound sulfur + MoaD Protein with bound AMP + Nicotinamide adenine dinucleotide - reduced => AMP + IscS sulfur acceptor protein + MoaD Protein with thiocarboxylate + Nicotinamide adenine dinucleotide  (cytosol)

69. ISC Cysteine desulfuration (ICYSDS)
   L-Cysteine + IscS sulfur acceptor protein => L-Alanine + IscS with bound sulfur  (cytosol)
   Genes: WP_043659146.1 or WP_043660343.1

70. Molybdopterin adenylyltransferase (MPTAT), EC 2.7.7.75
   ATP + H+ + Molybdopterin => Adenylated molybdopterin + Diphosphate  (cytosol)
   Genes: WP_084612173.1

71. Bis-molybdenum cofactor synthase (BMOCOS)
   Molybdenum cofactor + Adenylated molybdopterin => AMP + Bis-molybdenum cofactor + Cu2+  (cytosol)
   Genes: WP_052344573.1

72. Bis-molybdopterin guanine dinucleotide synthase (single GDP) (BMOGDS1)
   Bis-molybdenum cofactor + GTP + H+ => Bis-molybdopterin mono-guanine dinucleotide + Diphosphate  (cytosol)
   Genes: WP_028849422.1

73. Bis-molybdopterin guanine dinucleotide synthase (BMOGDS2)
   Bis-molybdopterin mono-guanine dinucleotide + GTP + H+ => Bis-molybdopterin guanine dinucleotide + Diphosphate  (cytosol)
   Genes: WP_028849422.1

74. Molybdenum cofactor synthase (MOCOS)
   2 H+ + Molybdate + Adenylated molybdopterin => AMP + Cu2+ + H2O + Molybdenum cofactor  (cytosol)
   Genes: WP_052344573.1

75. 3,4-Dihydroxy-2-butanone-4-phosphate synthase (DB4PS), EC 4.1.99.12
   D-Ribulose 5-phosphate => 3,4-dihydroxy-2-butanone 4-phosphate + Formate + H+  (cytosol)
   Genes: WP_028851463.1

76. Riboflavin synthase (RBFSa), EC 2.5.1.78
   4-(1-D-Ribitylamino)-5-aminouracil + 3,4-dihydroxy-2-butanone 4-phosphate => 6,7-Dimethyl-8-(1-D-ribityl)lumazine + 2 H2O + Phosphate  (cytosol)
   Genes: WP_028849269.1 and WP_028849270.1

77. Riboflavin synthase (RBFSb), EC 2.5.1.9
   2 6,7-Dimethyl-8-(1-D-ribityl)lumazine => 4-(1-D-Ribitylamino)-5-aminouracil + Riboflavin  (cytosol)
   Genes: WP_028849269.1 and WP_028849270.1

78. Flavin reductase (FLVR), EC 1.5.1.41
   H+ + Nicotinamide adenine dinucleotide phosphate - reduced + Riboflavin => Nicotinamide adenine dinucleotide phosphate + Reduced riboflavin  (cytosol)
   Genes: WP_028851745.1 or WP_043661838.1

79. Flavin reductase (NAD) (FLVRx), EC 1.5.1.41
   H+ + Nicotinamide adenine dinucleotide - reduced + Riboflavin => Nicotinamide adenine dinucleotide + Reduced riboflavin  (cytosol)
   Genes: WP_028851745.1 or WP_043661838.1

80. Riboflavin kinase (RBFK), EC 2.7.1.26
   ATP + Riboflavin => ADP + FMN + H+  (cytosol)
   Genes: WP_043659108.1 or WP_084612372.1

81. FMN adenylyltransferase (FMNAT), EC 2.7.7.2
   ATP + FMN + H+ => Flavin adenine dinucleotide oxidized + Diphosphate  (cytosol)
   Genes: WP_084612372.1

82. FMN reductase (FMNRx), EC 1.5.1.42
   FMN + H+ + Nicotinamide adenine dinucleotide - reduced => Reduced FMN + Nicotinamide adenine dinucleotide  (cytosol)
   Genes: WP_028851297.1 or WP_028851745.1 or WP_043661838.1 or WP_084612283.1

83. FMN reductase (FMNRx2), EC 1.5.1.39
   FMN + H+ + Nicotinamide adenine dinucleotide phosphate - reduced => Reduced FMN + Nicotinamide adenine dinucleotide phosphate  (cytosol)
   Genes: WP_028851745.1 or WP_043661838.1 or WP_084612283.1

84. 1-Deoxy-D-xylulose kinase (DXYLK), EC 2.7.1
   ATP + 1-deoxy-D-xylulose => ADP + 1-deoxy-D-xylulose 5-phosphate + H+  (cytosol)
   Genes: WP_028849505.1

85. Erythrose 4-phosphate dehydrogenase (E4PD), EC 1.2.1.72
   D-Erythrose 4-phosphate + H2O + Nicotinamide adenine dinucleotide <=> 4-Phospho-D-erythronate + 2 H+ + Nicotinamide adenine dinucleotide - reduced  (cytosol)

86. Erythronate 4-phosphate (4per) dehydrogenase (PERD), EC 1.1.1.290
   4-Phospho-D-erythronate + Nicotinamide adenine dinucleotide <=> H+ + Nicotinamide adenine dinucleotide - reduced + 2-Oxo-3-hydroxy-4-phosphobutanoate  (cytosol)

87. FAD reductase (FADRx), EC 1.5.1.45
   Flavin adenine dinucleotide oxidized + H+ + Nicotinamide adenine dinucleotide - reduced => Flavin adenine dinucleotide reduced + Nicotinamide adenine dinucleotide  (cytosol)
   Genes: WP_028851745.1 or WP_043661838.1

88. Fe(III) reduction (FE3Ri)
   Flavin adenine dinucleotide reduced + 2 Fe3+ => Flavin adenine dinucleotide oxidized + 2 Fe2+ + 2 H+  (cytosol)
   Genes: WP_028851745.1 or WP_043661838.1

89. GDP diphosphokinase (GDPDPK), EC 2.7.6.5
   ATP + GDP => AMP + H+ + Guanosine 3',5'-bis(diphosphate)  (cytosol)

90. Guanosine-3',5'-bis(diphosphate) 3'-diphosphatase (PPGPPDP), EC 3.1.7.2
   H2O + Guanosine 3',5'-bis(diphosphate) => GDP + Diphosphate  (cytosol)
   Genes: WP_084612207.1

91. Glutathione oxidoreductase (GTHOr), EC 1.8.1.7
   Oxidized glutathione + H+ + Nicotinamide adenine dinucleotide phosphate - reduced <=> 2 Reduced glutathione + Nicotinamide adenine dinucleotide phosphate  (cytosol)
   Genes: WP_028850295.1

92. Formaldehyde glutathione ligase (spontaneous) (FALGTHLs), EC 4.4.1.22
   Formaldehyde + Reduced glutathione <=> Hydroxymethylglutathione  (cytosol)
   Genes: none (spontaneous)

93. Formaldehyde dehydrogenase (FALDH2), EC 1.1.1, 1.1.1.284
   Hydroxymethylglutathione + Nicotinamide adenine dinucleotide <=> S-Formylglutathione + H+ + Nicotinamide adenine dinucleotide - reduced  (cytosol)
   Genes: WP_028850466.1 or WP_028850493.1

94. S-Formylglutathione hydralase (SFGTHi), EC 3.1.2.12
   S-Formylglutathione + H2O => Formate + Reduced glutathione + H+  (cytosol)

95. Glutathione hydralase (periplasmic) (GTHRDHpp), EC 3.4.19, 3.4.19.13
   Reduced glutathione + H2O => Cys-Gly + L-Glutamate  (periplasm)
   Genes: WP_052344628.1

96. GTP cyclohydrolase I (GTPCI), EC 3.5.4.16
   GTP + H2O => 2-Amino-4-hydroxy-6-(erythro-1,2,3-trihydroxypropyl)dihydropteridine triphosphate + Formate + H+  (cytosol)
   Genes: WP_028849722.1

97. Dihydroneopterin triphosphate pyrophosphatase (DNTPPA), EC 3.6.1.67
   2-Amino-4-hydroxy-6-(erythro-1,2,3-trihydroxypropyl)dihydropteridine triphosphate + H2O => Dihydroneopterin monophosphate + H+ + Diphosphate  (cytosol)
   Genes: WP_028850027.1 or WP_028850604.1 or WP_028850915.1 or WP_028851537.1 or WP_043661051.1 or WP_052344655.1 or WP_084612424.1

98. Dihydroneopterin monophosphate dephosphorylase (DNMPPA), EC 3.6.1.-
   Dihydroneopterin monophosphate + H2O => Dihydroneopterin + Phosphate  (cytosol)
   Genes: WP_028850015.1 or WP_028850915.1 or WP_028851537.1 or WP_084612436.1

99. Dihydroneopterin aldolase reversible (DHNPA2r), EC 4.1.2.25
   Dihydroneopterin <=> 6-hydroxymethyl dihydropterin + Glycolaldehyde  (cytosol)
   Genes: WP_028849720.1

100. 6-hydroxymethyl-dihydropterin pyrophosphokinase (HPPK2), EC 2.7.6.3
   6-hydroxymethyl dihydropterin + ATP => 6-hydroxymethyl-dihydropterin pyrophosphate + AMP + H+  (cytosol)

101. GTP cyclohydrolase II (25drapp) (GTPCII2), EC 3.5.4.25
   GTP + 3 H2O => 2,5-Diamino-6-(ribosylamino)-4-(3H)-pyrimidinone 5'-phosphate + Formate + 2 H+ + Diphosphate  (cytosol)
   Genes: WP_028851463.1

102. Diaminohydroxyphosphoribosylaminopryrimidine deaminase (25drapp) (DHPPDA2), EC 3.5.4.26
   2,5-Diamino-6-(ribosylamino)-4-(3H)-pyrimidinone 5'-phosphate + H+ + H2O => 5-Amino-6-(5'-phosphoribosylamino)uracil + Ammonium  (cytosol)
   Genes: WP_028850636.1

103. 5-amino-6-(5-phosphoribosylamino)uracil reductase (APRAUR), EC 1.1.1.193
   5-Amino-6-(5'-phosphoribosylamino)uracil + H+ + Nicotinamide adenine dinucleotide phosphate - reduced => 5-Amino-6-(5'-phosphoribitylamino)uracil + Nicotinamide adenine dinucleotide phosphate  (cytosol)
   Genes: WP_028850636.1 or WP_052344422.1

104. Pyrimidine phosphatase (PMDPHT), EC 3.1.3.-
   5-Amino-6-(5'-phosphoribitylamino)uracil + H2O => 4-(1-D-Ribitylamino)-5-aminouracil + Phosphate  (cytosol)

105. GTP diphosphokinase (GTPDPK), EC 2.7.6.5
   ATP + GTP => AMP + Guanosine 3'-diphosphate 5'-triphosphate + H+  (cytosol)
   Genes: WP_028849221.1

106. Guanosine 3'-diphosphate 5'-triphosphate 3'-diphosphatase (GDPTPDP), EC 3.1.7.2
   Guanosine 3'-diphosphate 5'-triphosphate + H2O => GTP + Diphosphate  (cytosol)
   Genes: WP_084612207.1

107. Hydroxymethylpyrimidine kinase (ATP) (HMPK1), EC 2.7.1.49
   4-Amino-5-hydroxymethyl-2-methylpyrimidine + ATP => 4-Amino-2-methyl-5-phosphomethylpyrimidine + ADP + H+  (cytosol)
   Genes: WP_028849646.1

108. Phosphomethylpyrimidine kinase (PMPK), EC 2.7.4.7
   4-Amino-2-methyl-5-phosphomethylpyrimidine + ATP => 2-Methyl-4-amino-5-hydroxymethylpyrimidine diphosphate + ADP  (cytosol)
   Genes: WP_028849646.1

109. Isochorismate synthase (ICHORS), EC 5.4.4.2
   Chorismate <=> Isochorismate  (cytosol)
   Genes: WP_052344571.1

110. 3-methyl-2-oxobutanoate hydroxymethyltransferase (MOHMT), EC 2.1.2.11
   3-Methyl-2-oxobutanoate + H2O + 5,10-Methylenetetrahydrofolate => 2-Dehydropantoate + 5,6,7,8-Tetrahydrofolate  (cytosol)
   Genes: WP_028851409.1

111. 2-dehydropantoate 2-reductase (DPR), EC 1.1.1.169
   2-Dehydropantoate + H+ + Nicotinamide adenine dinucleotide phosphate - reduced => Nicotinamide adenine dinucleotide phosphate + (R)-Pantoate  (cytosol)

112. NAD diphosphatase (NADDP), EC 3.6.1.9
   H2O + Nicotinamide adenine dinucleotide => AMP + 2 H+ + NMN  (cytosol)
   Genes: WP_028851396.1 or WP_043660258.1

113. Nicotinamide-nucleotide adenylyltransferase (NMNAT), EC 2.7.7.18
   ATP + H+ + NMN => Nicotinamide adenine dinucleotide + Diphosphate  (cytosol)
   Genes: WP_043661051.1

114. NAD kinase (NADK), EC 2.7.1.23
   ATP + Nicotinamide adenine dinucleotide => ADP + H+ + Nicotinamide adenine dinucleotide phosphate  (cytosol)
   Genes: WP_028852402.1

115. NAD nucleosidase (NADN), EC 3.5.1.-
   H2O + Nicotinamide adenine dinucleotide => ADPribose + H+ + Nicotinamide  (cytosol)

116. Nicotinamidase (NNAM), EC 3.5.1.19
   H2O + Nicotinamide => Nicotinate + Ammonium  (cytosol)
   Genes: WP_028850169.1 or WP_052344594.1

117. NAD synthase (nh3) (NADS1), EC 6.3.1.5
   ATP + Deamino-NAD+ + Ammonium => AMP + H+ + Nicotinamide adenine dinucleotide + Diphosphate  (cytosol)
   Genes: WP_028851410.1

118. Pyridoxine kinase (PYDXNK), EC 2.7.1.35
   ATP + Pyridoxine => ADP + H+ + Pyridoxine 5'-phosphate  (cytosol)

119. Pyridoxine 5'-phosphate oxidase (PDX5POi), EC 1.4.3.5
   O2 + Pyridoxine 5'-phosphate => Hydrogen peroxide + Pyridoxal 5'-phosphate  (cytosol)
   Genes: WP_028849592.1

Genes: WP_028850122.1, WP_028849748.1, WP_028851899.1, WP_084612125.1, WP_028851660.1, WP_052344633.1, WP_028850798.1, WP_052344694.1, WP_084612410.1, WP_028850636.1, WP_052344422.1, WP_028849714.1, WP_028850377.1, WP_052344573.1, WP_028849422.1, WP_028850372.1, WP_028849111.1, WP_028849915.1, WP_028849617.1, WP_028850529.1, WP_084612115.1, WP_084612172.1, WP_084612351.1, WP_028851463.1, WP_028849443.1, WP_028850905.1, WP_028851988.1, WP_028850701.1, WP_028849720.1, WP_028851205.1, WP_052344552.1, WP_084612097.1, WP_028849998.1, WP_028851281.1, WP_028850015.1, WP_028850915.1, WP_028851537.1, WP_084612436.1, WP_028850027.1, WP_028850604.1, WP_043661051.1, WP_052344655.1, WP_084612424.1, WP_084612414.1, WP_084612262.1, WP_028849118.1, WP_028849505.1, WP_028851745.1, WP_043661838.1, WP_028850466.1, WP_028850493.1, WP_028849340.1, WP_084612372.1, WP_028851297.1, WP_084612283.1, WP_028849186.1, WP_028851978.1, WP_084612207.1, WP_028851972.1, WP_028849985.1, WP_028850295.1, WP_052344628.1, WP_028849722.1, WP_028849221.1, WP_028851973.1, WP_028849646.1, WP_052344571.1, WP_043659146.1, WP_043660343.1, WP_028850290.1, WP_028849687.1, WP_028849686.1, WP_028851409.1, WP_084612173.1, WP_028851396.1, WP_043660258.1, WP_028852402.1, WP_028851410.1, WP_028850169.1, WP_052344594.1, WP_028850378.1, WP_084612519.1, WP_028849595.1, WP_028851994.1, WP_028849715.1, WP_028849592.1, WP_028849713.1, WP_028851595.1, WP_028851975.1, WP_028849261.1, WP_028849711.1, WP_028849124.1, WP_028850127.1, WP_028850231.1, WP_028851579.1, WP_028850376.1, WP_043659108.1, WP_028849269.1, WP_028849270.1, WP_043660587.1, WP_028851509.1, WP_028851990.1, WP_028849626.1, WP_043659596.1, WP_043659696.1, WP_043660076.1, WP_028849650.1, WP_028851974.1, WP_028849123.1